EMBL GEMs Nocardia jiangxiensis NBRC 101359: Other Amino Acid Metabolism
Organism: Nocardia jiangxiensis NBRC 101359
5 reactions and 8 genes.
The model file names no subsystems; reactions are grouped by the subsystem or pathway that their identifiers have in BiGG, VMH, KEGG or MetaCyc, so a group may be only a fragment of its pathway.

1. Amidase (AMID4), EC 3.5.1.4
   H2O + Acetamide → Acetate + Ammonium  (cytosol)
   Genes: WP_040820594.1 or WP_083896039.1

2. Choline dehydrogenase (CHOLD), EC 1.1.1.1
   Choline + Nicotinamide adenine dinucleotide → Betaine aldehyde + H+ + Nicotinamide adenine dinucleotide - reduced  (cytosol)
   Genes: WP_040819959.1 or WP_040831217.1 or WP_051194291.1

3. D amino acid oxidase (DALAOX), EC 1.4.3.3
   D-Alanine + H2O + O2 → Hydrogen peroxide + Ammonium + Pyruvate  (cytosol)
   Genes: WP_040830789.1

4. G glutamyltransferase (GTMLT), EC 2.3.2.2
   L-Alanine + Reduced glutathione → Cys-Gly + 5 L Glutamyl L alanine  (cytosol)
   Genes: WP_040824957.1 and WP_040829934.1

5. NH4OH dissociation (NH4OHDs)
   H+ + Ammonium hydroxide ⇌ H2O + Ammonium  (cytosol)